MapMan bin: Coenzyme metabolism > pyridoxalphosphate biosynthesis
Species: Oryza alta
Database: MapMan bin assignment (PLAZA 5.0)
Identifier: 7.7
Parent bin: Coenzyme metabolism
Child terms with annotated genes: Coenzyme metabolism > pyridoxalphosphate biosynthesis > pyridoxal 5'-phosphate synthase complex (10); Coenzyme metabolism > pyridoxalphosphate biosynthesis > salvage biosynthetic pathway (2)

Coenzyme metabolism > pyridoxalphosphate biosynthesis > pyridoxal 5'-phosphate synthase complex (10):
GWHGAZTO007229, GWHGAZTO013246, GWHGAZTO013248, GWHGAZTO016412, GWHGAZTO016666, GWHGAZTO041639, GWHGAZTO041640, GWHGAZTO059540, GWHGAZTO065239, GWHGAZTO068243

Coenzyme metabolism > pyridoxalphosphate biosynthesis > salvage biosynthetic pathway (2):
GWHGAZTO067604, GWHGAZTO015753
